phaeogem Chrysoparadoxa australica: phytosterol biosynthesis (plants)
Organism: Chrysoparadoxa australica
10 reactions and 13 genes.

1. S-adenosyl-L-methionine:24-methylenelophenol C-methyltransferase
   S-adenosyl-L-methionine + 24-methylidenelophenol → H+ + (24Z)-24-ethylidenelophenol + S-adenosyl-L-homocysteine  (cytosol)
   Genes: C_australica_Contig_553_1_5

2. Cycloeucalenol lyase (cyclopropane-decyclizing)
   cycloeucalenol → obtusifoliol  (cytosol)
   Genes: (C_australica_Contig_566_9_1) or (C_australica_Contig_71_16_1)

3. sterol,NADPH:oxygen oxidoreductase (14-methyl cleaving)
   obtusifoliol + 3 dioxygen + 3 a reduced [NADPH-hemoprotein reductase] → 3 an oxidized [NADPH-hemoprotein reductase] + H+ + 4α-methyl-5α-ergosta-8,14,24(28)-trien-3β-ol + formate + 4 H2O  (cytosol)
   Genes: C_australica_Contig_365_13_1

4. 4α-methyl-5α-ergosta-8,14,24(28)-trien-3β-ol Δ14 reductase
   4α-methyl-5α-ergosta-8,14,24(28)-trien-3β-ol + NADPH + H+ → 4α-methylfecosterol + NADP+  (cytosol)
   Genes: (C_australica_Contig_388_7_1) or (C_australica_Contig_546_2_1)

5. rxn07312
   S-adenosyl-L-methionine + cycloartenol → H+ + S-adenosyl-L-homocysteine + 24-methylenecycloartanol  (cytosol)
   Genes: (C_australica_Contig_553_1_5) or (C_australica_Contig_1107_1_1)

6. RXN-4209
   avenasterol + 2 a ferrocytochrome b5 + dioxygen + 2 H+ → 2 a ferricytochrome b5 + 2 H2O + 5-dehydroavenasterol  (cytosol)
   Genes: (C_australica_Contig_538_7_1) or (C_australica_Contig_350_6_1) or (C_australica_Contig_342_14_2)

7. RXN-4210
   5-dehydroavenasterol + NADPH + H+ → isofucosterol + NADP+  (cytosol)
   Genes: C_australica_Contig_37_2_1

8. C-5 sterol desaturase
   episterol + dioxygen + 2 a ferrocytochrome b5 + 2 H+ → ergosta-5,7,24(28)-trien-3β-ol + 2 H2O + 2 a ferricytochrome b5  (cytosol)
   Genes: (C_australica_Contig_350_6_1) or (C_australica_Contig_538_7_1) or (C_australica_Contig_342_14_2)

9. RXN-707
   ergosta-5,7,24(28)-trien-3β-ol + NADPH + H+ → chalinasterol + NADP+  (cytosol)
   Genes: C_australica_Contig_37_2_1

10. delta24(24-1) sterol reductase
   chalinasterol + NADPH + H+ → 24-epi-campesterol + NADP+  (cytosol)
   Genes: C_australica_Contig_20_12_4 and C_australica_Contig_886_6_2

Genes: C_australica_Contig_365_13_1, C_australica_Contig_553_1_5, C_australica_Contig_566_9_1, C_australica_Contig_71_16_1, C_australica_Contig_20_12_4, C_australica_Contig_886_6_2, C_australica_Contig_1107_1_1, C_australica_Contig_388_7_1, C_australica_Contig_546_2_1, C_australica_Contig_538_7_1, C_australica_Contig_350_6_1, C_australica_Contig_342_14_2, C_australica_Contig_37_2_1